# Mycolic acid biosynthesis - Xylanimonas allomyrinae
KEGG pathway xyl00074
Organism: Xylanimonas allomyrinae (Prokaryotes > Bacteria > Actinomycetota > Xylanimonas)
Projected from a reference pathway through KEGG orthologs, so not all of it need apply to this organism.
Only part of this genome's gene assignments is listed here.
Class: Metabolism > Lipid metabolism

## Reactions
* Acetyl-CoA => Malonyl-CoA. ATP + Acetyl-CoA + HCO3- <=> ADP + Orthophosphate + Malonyl-CoA (R00742, EC 6.4.1.2). Catalysed by acetyl-CoA/propionyl-CoA/long-chain acyl-CoA carboxylase, biotin carboxylase, biotin carboxyl carrier protein: ET495_00735.
* Malonyl-CoA + Acyl-carrier protein => Malonyl-[acyl-carrier protein]. Malonyl-CoA + Acyl-carrier protein <=> CoA + Malonyl-[acyl-carrier protein] (R01626, EC 2.3.1.39). Catalysed by [acyl-carrier-protein] S-malonyltransferase: ET495_06705.
* Long-chain trans-2-enoyl-[acyl-carrier protein] => Long-chain acyl-[acyl-carrier protein]. Long-chain acyl-[acyl-carrier protein] + NAD+ <=> Long-chain trans-2-enoyl-[acyl-carrier protein] + NADH + H+ (R13261, EC 1.3.1.118). Catalysed by meromycolic acid enoyl-[acyl-carrier protein] reductase: fabI (ET495_03195).
* Very-long-chain trans-2-enoyl-[acyl-carrier protein] => Very-long-chain acyl-[acyl-carrier protein]. Very-long-chain acyl-[acyl-carrier protein] + NAD+ <=> Very-long-chain trans-2-enoyl-[acyl-carrier protein] + NADH + H+ (R13265, EC 1.3.1.118). Catalysed by meromycolic acid enoyl-[acyl-carrier protein] reductase: fabI.
* Ultra-long-chain mono-unsaturated trans-2-enoyl-[acyl-carrier protein] => Ultra-long-chain mono-unsaturated acyl-[acyl-carrier protein]. Ultra-long-chain mono-unsaturated acyl-[acyl-carrier protein] + NAD+ <=> Ultra-long-chain mono-unsaturated trans-2-enoyl-[acyl-carrier protein] + NADH + H+ (R13269, EC 1.3.1.118). Catalysed by meromycolic acid enoyl-[acyl-carrier protein] reductase: fabI.
* Ultra-long-chain di-unsaturated trans-2-enoyl-[acyl-carrier protein] => Ultra-long-chain di-unsaturated acyl-[acyl-carrier protein]. Ultra-long-chain di-unsaturated acyl-[acyl-carrier protein] + NAD+ <=> Ultra-long-chain di-unsaturated trans-2-enoyl-[acyl-carrier protein] + NADH + H+ (R13273, EC 1.3.1.118). Catalysed by meromycolic acid enoyl-[acyl-carrier protein] reductase: fabI.
* Very-long-chain acyl-CoA => Very-long-chain alpha-carboxyacyl-CoA. ATP + Very-long-chain acyl-CoA + HCO3- <=> ADP + Orthophosphate + Very-long-chain alpha-carboxyacyl-CoA (R13256, EC 6.4.1.-). Catalysed by acetyl-CoA/propionyl-CoA/long-chain acyl-CoA carboxylase, biotin carboxylase, biotin carboxyl carrier protein: ET495_00735; propionyl-CoA/long-chain acyl-CoA carboxylase carboxyl transferase subunit: ET495_00765.
* Apo-[acyl-carrier protein] => Acyl-carrier protein. CoA + Apo-[acyl-carrier protein] <=> Adenosine 3',5'-bisphosphate + Acyl-carrier protein (R01625, EC 2.7.8.7). Catalysed by holo-[acyl-carrier protein] synthase: ET495_16005.
